Pathway: Base excision repair - Prevotella heparinolytica
KEGG pathway bhf03410
Organism: Prevotella heparinolytica (Prokaryotes > Bacteria > Bacteroidota > Bacteroides)
Derived from the reference map by orthology, which does not show that the pathway is active here.
Class: Genetic Information Processing > Replication and repair

Base excision repair (BER) is the predominant DNA damage repair pathway for the processing of small base lesions, derived from oxidation and alkylation damages. BER is normally defined as DNA repair initiated by lesion-specific DNA glycosylases and completed by either of the two sub-pathways: short-patch BER where only one nucleotide is replaced and long-patch BER where 2-13 nucleotides are replaced. Each sub-pathway of BER relies on the formation of protein complexes that assemble at the site of the DNA lesion and facilitate repair in a coordinated fashion. This process of complex formation appears to provide an increase in specificity and efficiency to the BER pathway, thereby facilitating the maintenance of genome integrity by preventing the accumulation of highly toxic repair intermediates.

Genes:
* nth (C3V43_01630): endonuclease III [K10773; EC 3.2.2.-, 4.2.99.18]
* C3V43_14440: uracil-DNA glycosylase [K03648; EC 3.2.2.27]
* mutY (C3V43_02185): A/G-specific adenine glycosylase [K03575; EC 3.2.2.31]
* xth (C3V43_04695): exodeoxyribonuclease III [K01142; EC 3.1.11.2]
* C3V43_01915: deoxyribonuclease IV [K01151; EC 3.1.21.2]
* C3V43_09630: DNA polymerase I [K02335; EC 2.7.7.7]
* recJ (C3V43_06110): single-stranded-DNA-specific exonuclease RecJ [K07462; EC 3.1.-.-]
* C3V43_03285: DNA ligase (NAD(+)) LigA [K01972; EC 6.5.1.2]
